XMP biosynthesis via de novo pathway in Sulfobacillus thermosulfidooxidans DSM 9293

Class: Purine metabolism. Proteins placed by automatic annotation (unreviewed entries).

Sub-pathway: XMP from IMP
Step 1 of 1: IMP dehydrogenase (EC 1.1.1.205). Genes: guaB (SAMN00768000_2258, A0A1W1WI80)
  IMP + NAD(+) + H2O = XMP + NADH + H(+) [RHEA:11708]
